Glycine, serine and threonine metabolism in Neisseria brasiliensis
Subsystem of 2666100.4 (emmamglass/PATHGENN), a genome-scale metabolic model of Neisseria brasiliensis. It holds 26 reactions and 30 genes.
The model file names no subsystems; reactions are grouped by the subsystem or pathway that their identifiers have in BiGG, VMH, KEGG or MetaCyc, so a group may be only a fragment of its pathway.
The model names genes by KEGG entries, such as nbl:GJV52_08835. These are probably homologs, not this organism's own genes.

reaction | equation | compartment | EC | gene rule | PMID
L-O-Phosphoserine phosphohydrolase | phosphoserine + H2O -> L-Serine + Phosphate | cytosol | 3.1.3.3 | nbl:GJV52_08835 or apo:Arcpr_1465 | -
Tryptophan Synthase | L-Serine + Indoleglycerol phosphate <-> H2O + L-Tryptophan + Glyceraldehyde3-phosphate | cytosol | 4.2.1.20 | nbl:GJV52_08680 or nbl:GJV52_00050 or nbl:GJV52_06835 | -
Serine--Glyoxylate Aminotransferase | Glyoxalate + L-Serine <-> Glycine + Hydroxypyruvate | cytosol | 2.6.1.45 | ajs:Ajs_0422 | -
Glycine Transaminase | L-Glutamate + Glyoxalate <-> 2-Oxoglutarate + Glycine | cytosol | 2.6.1.4, 2.6.1.44 | ajs:Ajs_0422 | -
L-2,4-diaminobutyrate:2-oxoglutarate 4-aminotransferase | L-Aspartate4-semialdehyde + L-Glutamate <-> L-2,4-Diaminobutyrate + 2-Oxoglutarate | cytosol | 2.6.1.-, 2.6.1.76 | nbl:GJV52_00595 | -
3Php Transaminase | 2-Oxoglutarate + phosphoserine <-> 3-Phosphonooxypyruvate + L-Glutamate | cytosol | 2.6.1.52 | nbl:GJV52_02350 | -
L-2,4-diaminobutanoate carboxy-lyase | H+ + L-2,4-Diaminobutyrate -> 1,3-Propanediamine + CO2 | cytosol | 4.1.1.86 | nbl:GJV52_00590 | -
N2-acetyl-L-2,4-diaminobutanoate amidohydrolase | H2O + (2S)-2-acetamido-4-aminobutanoate <-> Acetate + L-2,4-Diaminobutyrate | cytosol | 3.5.1.-, 3.5.1.125 | daa:AKL17_0185 | -
Glycine-Cleavage Complex (Lipoylprotein), Mitochondrial | Lipoylprotein + Glycine + H+ <-> CO2 + S-Aminomethyldihydrolipoylprotein | cytosol | 1.4.4.2 | nbl:GJV52_02655 | -
S-Aminomethyldihydrolipoylprotein:(6S)-Tetrahydrofolate Aminomethyltransferase (Ammonia-Forming) | S-Aminomethyldihydrolipoylprotein + Tetrahydrofolate <-> 5-10-Methylenetetrahydrofolate + Dihydrolipolprotein + NH3 | cytosol | 2.1.2.10 | mym:A176_000558 or nbl:GJV52_02680 | -
5,10-Methylenetetrahydrofolate:glycine hydroxymethyltransferase | L-Serine + Tetrahydrofolate <-> H2O + Glycine + 5-10-Methylenetetrahydrofolate | cytosol | 2.1.2.1 | nbl:GJV52_11810 | -
dihydrolipoylprotein:NAD+ oxidoreductase | NAD + Dihydrolipolprotein <-> NADH + H+ + Lipoylprotein | cytosol | 1.8.1.4 | nbl:GJV52_09360 or nbl:GJV52_11200 or hgi:ABY42_14755 or nbl:GJV52_11570 | -
D-Glycerate Dehydrogenase | NAD + Glycerate <-> Hydroxypyruvate + NADH + H+ | cytosol | 1.1.1.26, 1.1.1.29, 1.1.1.81 | nbl:GJV52_05665 | -
Serine--Pyruvate Aminotransferase | Pyruvate + L-Serine <-> L-Alanine + Hydroxypyruvate | cytosol | 2.6.1.51 | ajs:Ajs_0422 | -
Cdp-Diacylglycerol:L-Serine 3-Phosphatidyltransferase | L-Serine + CDP-diacylglycerol <-> CMP + H+ + ps_BS | cytosol | 2.7.8.8 | nbl:GJV52_01345 | -
L-Serine Ammonia-Lyase | L-Serine -> NH3 + Pyruvate | cytosol | 4.2.1.13, 4.3.1.17, 4.3.1.19 | nbl:GJV52_10280 | -
ATP:L-homoserine O-phosphotransferase | L-Homoserine + ATP -> O-Phospho-L-homoserine + ADP + H+ | cytosol | 2.7.1.39 | nbl:GJV52_07755 | -
O-Phospho-L-homoserine phospho-lyase (adding water) | H2O + O-Phospho-L-homoserine -> L-Threonine + Phosphate | cytosol | 4.2.3.1, 4.2.99.2 | nbl:GJV52_12100 | -
L-serine dehydratase | L-Threonine -> NH3 + 2-Oxobutyrate | cytosol | 4.3.1.19 | nbl:GJV52_10280 | -
R09800 | Ectoine + H2O <-> (2S)-2-acetamido-4-aminobutanoate | cytosol | 3.5.4.44 | bco:Bcell_3360 or rei:IE4771_PB00253 | -
Homoserine Dehydrogenase | NAD + L-Homoserine <-> NADH + H+ + L-Aspartate4-semialdehyde | cytosol | 1.1.1.3 | nbl:GJV52_10460 | -
Aspartate-Semialdehyde Dehydrogenase | 4-Phospho-L-aspartate + NADPH + H+ <-> NADP + Phosphate + L-Aspartate4-semialdehyde | cytosol | 1.2.1.11 | kci:CKCE_0405 or nbl:GJV52_03750 | -
Homoserine Dehydrogenase | NADP + L-Homoserine <-> NADPH + H+ + L-Aspartate4-semialdehyde | cytosol | 1.1.1.3 | nbl:GJV52_10460 | -
Aspartate Kinase | ATP + L-Aspartate <-> ADP + 4-Phospho-L-aspartate | cytosol | 2.7.2.4 | nbl:GJV52_01600 | -
Betaine-Aldehyde Dehydrogenase | Betaine aldehyde + H2O + NAD <-> BET + NADH + 2 H+ | cytosol | 1.2.1.8 | nbl:GJV52_07935 | -
P-Cumic Alcohol:Nadp+ Oxidoreductase | H2O + NADP + Betaine aldehyde <-> NADPH + 2 H+ + BET | cytosol | 1.2.1.8 | nbl:GJV52_07935 | -